RNA processing > RNA surveillance > mRNA deadenylation-dependent decay > mRNA deadenylation > CCR4-NOT complex > component NOT3/5
Avicennia marina, MapMan bin assignment (PLAZA 5.0)

Identifier: 16.4.2.1.2.5
Parent bin: RNA processing > RNA surveillance > mRNA deadenylation-dependent decay > mRNA deadenylation > CCR4-NOT complex

Genes assigned to this bin (1):
- MSTRG.26061
